Glycerolipid metabolism - Clavibacter michiganensis subsp. michiganensis
KEGG pathway cmi00561
Organism: Clavibacter michiganensis subsp. michiganensis (Prokaryotes > Bacteria > Actinomycetota > Clavibacter)
Derived from the reference map by orthology, which does not show that the pathway is active here.
Class: Metabolism > Lipid metabolism

## Reactions
* sn-Glycerol 3-phosphate => Glycerol. sn-Glycerol 3-phosphate + H2O <=> Glycerol + Orthophosphate (R00841, EC 3.1.3.21). Catalysed by glycerol-1-phosphatase: CMM_1988.
* Glycerol => sn-Glycerol 3-phosphate. ATP + Glycerol <=> ADP + sn-Glycerol 3-phosphate (R00847, EC 2.7.1.30). Catalysed by glycerol kinase: glpK (CMM_1831).
* Digalactosyl-diacylglycerol => 1,2-Diacyl-3-beta-D-galactosyl-sn-glycerol. Digalactosyl-diacylglycerol + H2O <=> 1,2-Diacyl-3-beta-D-galactosyl-sn-glycerol + D-Galactose (R04470, EC 3.2.1.22). Catalysed by alpha-galactosidase: agaA (CMM_0317).
* Glycerone => Glycerone phosphate. Phosphoenolpyruvate + Glycerone <=> Pyruvate + Glycerone phosphate (R01012, EC 2.7.1.121). Catalysed by phosphoenolpyruvate---glycerone phosphotransferase subunit DhaK: CMM_1829; phosphoenolpyruvate---glycerone phosphotransferase subunit DhaL: CMM_1828; phosphoenolpyruvate---glycerone phosphotransferase subunit DhaM: CMM_1827.
* D-Glyceraldehyde <=> D-Glycerate. D-Glyceraldehyde + NAD+ + H2O <=> D-Glycerate + NADH + H+ (R01752, EC 1.2.1.3). Catalysed by aldehyde dehydrogenase (NAD+): CMM_0269.
* D-Glycerate => 2-Phospho-D-glycerate. D-Glycerate + ATP <=> 2-Phospho-D-glycerate + ADP (R08572, EC 2.7.1.165). Catalysed by glycerate 2-kinase: CMM_2954.
* Glycerol <=> D-Glyceraldehyde. Glycerol + NADP+ <=> D-Glyceraldehyde + NADPH + H+ (R01041, EC 1.1.1.2). Catalysed by alcohol dehydrogenase (NADP+): adhA (CMM_0662), CMM_2374.
